Organism: Collybiopsis luxurians FD-317 M1. Proteins placed by automatic annotation (unreviewed entries).

Sub-pathway: fumarate from succinate (eukaryal route)
Step 1 of 1: succinate dehydrogenase (EC 1.3.5.1). Genes: GYMLUDRAFT_261747 (A0A0D0BW07), GYMLUDRAFT_49121 (A0A0D0BWB6)
  a quinone + succinate = fumarate + a quinol [RHEA:40523]

Pathway: tricarboxylic acid cycle (carbohydrate metabolism) in Collybiopsis luxurians FD-317 M1.
